Pyruvate oxidation in Bordetella petrii DSM 12804

Genome GCF_000067205.1 (Betaproteobacteria); 5 of 10 orthologous groups present.

- AcoB, Pyruvate/2-oxoglutarate/acetoin dehydrogenase complex, dehydrogenase (E1) component, beta subunit (COG0022; EC 1.2.4.1): BPET_RS17820 (WP_012250409.1, 347 aa)
- AceF, Pyruvate/2-oxoglutarate dehydrogenase complex, dihydrolipoamide acyltransferase (E2) component (COG0508; EC 2.3.1.12): BPET_RS09320 (WP_012248755.1, 404 aa), BPET_RS15285 (WP_012249922.1, 596 aa), BPET_RS15290 (WP_012249923.1, 563 aa), BPET_RS17815 (WP_012250408.1, 456 aa)
- PorG, Pyruvate:ferredoxin oxidoreductase or related 2-oxoacid:ferredoxin oxidoreductase, gamma subunit (COG1014; EC 1.2.7.1): BPET_RS02495 (WP_041862652.1, 1201 aa), BPET_RS02930 (WP_012247606.1, 1168 aa)
- AcoA, TPP-dependent pyruvate or acetoin dehydrogenase subunit alpha (COG1071; EC 1.2.4.1): BPET_RS17825 (WP_012250410.1, 410 aa)
- AceE, Pyruvate dehydrogenase complex, dehydrogenase (E1) component (COG2609; EC 1.2.4.1): BPET_RS09300 (WP_041863731.1, 887 aa), BPET_RS15295 (WP_012249924.1, 902 aa)
Not found in this genome: PorA (COG0674), PorB (COG1013), PorD (COG1144), PflD (COG1882), PDC1 (COG3961)
